Carbohydrate-active enzymes of one genome, by CAZy family (locus or protein name [GenBank protein]).
Glycoside Hydrolases (GH) in 63 proteins; GlycosylTransferases (GT) in 43 proteins; Polysaccharide Lyases (PL) in 1 proteins; Carbohydrate Esterases (CE) in 5 proteins; Carbohydrate-Binding Modules (CBM) in 13 proteins

GH1 (8): B8F96_15600 [ART11939.1]; B8F96_20825 [ART12843.1]; B8F96_23400 [ART13306.1]; B8F96_22375 [ART13117.1]; B8F96_22465 [ART13134.1]; B8F96_09685 [ART10874.1]; B8F96_23845 [ART13389.1]; B8F96_19555 [ART12614.1]
GH2 (2): B8F96_13645 (LacZ) [ART11586.1]; B8F96_28845 (LacZ) [ART14509.1]
GH3 (2): B8F96_11105 [ART11126.1]; B8F96_19515 [ART12607.1]
GH4 (7): B8F96_14085 [ART11667.1]; B8F96_12400 [ART11365.1]; B8F96_01220 [ART09374.1]; B8F96_00845 [ART09305.1]; B8F96_03440 [ART09764.1]; B8F96_04155 [ART13928.1]; B8F96_11985 [ART11286.1]
GH5+CBM35 (1): B8F96_22470 [ART13135.1]
GH8 (2): B8F96_00130 [ART13893.1]; B8F96_00170 [ART09187.1]
GH13 (3): B8F96_14930 [ART11819.1]; B8F96_00430 [ART09230.1]; B8F96_04165 [ART09894.1]
GH18 (1): B8F96_11815 [ART11254.1]
GH19 (1): B8F96_21485 [ART12961.1]
GH23 (4): B8F96_05200 [ART13938.1]; B8F96_17515 (EmtA) [ART12262.1]; B8F96_21250 [ART12918.1]; B8F96_03115 [ART09706.1]
GH23+CBM50+CBM50 (1): B8F96_06395 [ART10282.1]
GH24 (2): B8F96_11570 [ART11208.1]; B8F96_18125 [ART12370.1]
GH31 (2): B8F96_00855 [ART09307.1]; B8F96_09715 [ART10879.1]
GH32 (2): B8F96_23460 [ART14112.1]; B8F96_07890 [ART10553.1]
GH36 (1): B8F96_01855 [ART09488.1]
GH37 (1): B8F96_17505 (TreA) [ART12260.1]
GH42 (2): B8F96_07475 [ART10478.1]; B8F96_03975 [ART09858.1]
GH43 (1): B8F96_05810 [ART10182.1]
GH43+CBM91 (2): B8F96_04500 [ART09950.1]; B8F96_24270 [ART13465.1]
GH53 (1): B8F96_07470 [ART10477.1]
GH77 (1): B8F96_26135 [ART13807.1]
GH78 (1): B8F96_14855 [ART11805.1]
GH102 (1): B8F96_22965 [ART13225.1]
GH103 (1): B8F96_22290 [ART13100.1]
GH105 (1): B8F96_18330 [ART12407.1]
GH186 (2): B8F96_10890 (MdoG) [ART13992.1]; B8F96_15510 (MdoD) [ART11921.1]
GHnc (5): B8F96_18760 [ART12477.1]; B8F96_00420 [ART09229.1]; B8F96_28495 [ART14459.1]; B8F96_26625 [ART14134.1]; B8F96_11060 [ART13995.1]
GT2 (9): B8F96_12495 [ART11381.1]; B8F96_19105 [ART12537.1]; B8F96_00620 [ART09264.1]; B8F96_26445 [ART13864.1]; B8F96_03490 [ART09772.1]; B8F96_00630 [ART09266.1]; B8F96_10895 [ART11088.1]; B8F96_00555 [ART09254.1]; B8F96_19125 [ART12539.1]
GT4 (5): B8F96_19210 [ART12555.1]; B8F96_10480 [ART11017.1]; B8F96_00610 [ART09262.1]; B8F96_00615 [ART09263.1]; B8F96_19215 [ART12556.1]
GT4+GT2 (1): B8F96_04480 [ART09947.1]
GT5 (1): B8F96_26180 [ART13816.1]
GT9 (4): B8F96_00605 [ART09261.1]; B8F96_00595 (fragment) [ART13899.1]; B8F96_11705 [ART11232.1]; B8F96_00575 [ART09258.1]
GT19 (1): B8F96_06240 [ART10262.1]
GT20 (1): B8F96_18345 [ART12409.1]
GT26 (1): B8F96_02345 [ART09574.1]
GT28 (1): B8F96_05710 [ART10162.1]
GT30 (1): B8F96_00625 [ART09265.1]
GT35 (3): B8F96_26175 [ART13815.1]; B8F96_26140 [ART13808.1]; B8F96_10535 [ART11026.1]
GT51 (4): B8F96_25235 [ART13645.1]; B8F96_21075 [ART12886.1]; B8F96_26040 [ART13790.1]; B8F96_06080 [ART10231.1]
GT56 (1): B8F96_02335 [ART09572.1]
GT73 (1): B8F96_00585 [ART09259.1]
GT83 (1): B8F96_26430 [ART13861.1]
GT111+GT8 (1): B8F96_19135 [ART12541.1]
GT119 (2): B8F96_05705 [ART10161.1]; B8F96_08730 [ART10708.1]
GT120 (1): B8F96_02340 [ART09573.1]
GT121 (1): B8F96_00590 [ART13898.1]
GTnc (1): B8F96_19205 [ART12554.1]
PL22 (1): B8F96_23485 [ART13322.1]
CE4 (1): B8F96_14645 [ART11766.1]
CE4+GH153 (1): B8F96_03495 (PgaB) [ART13922.1]
CE8 (1): B8F96_09370 [ART10812.1]
CE9 (1): B8F96_08900 [ART10732.1]
CE11 (1): B8F96_05740 [ART10168.1]
CBM34+GH13 (1): B8F96_07030 [ART10393.1]
CBM41+CBM48+GH13 (1): B8F96_06060 [ART10229.1]
CBM48+GH13 (2): B8F96_26190 [ART13818.1]; B8F96_26195 [ART13819.1]
CBM50 (4): B8F96_22650 (NlpD) [ART13168.1]; B8F96_23755 [ART13371.1]; B8F96_17895 [ART12327.1]; B8F96_14325 [ART11709.1]

Together, these records describe Klebsiella pneumoniae KPN528.